Phosphotransferase system (PTS) - Aquipseudomonas alcaligenes
KEGG pathway palc02060
Organism: Aquipseudomonas alcaligenes (Prokaryotes > Bacteria > other Gammaproteobacteria > Aquipseudomonas)
Derived from the reference map by orthology, which does not show that the pathway is active here.
Only part of this genome's gene assignments is listed here.
Class: Environmental Information Processing > Membrane transport

Interactions and regulation (reference wiring, genes placed by orthology)
  Key: -> activation, -| inhibition, => induced expression, =| repressed expression, --- binding, -+- dissociation, ..> indirect effect, -/- lost interaction, ... state change.
  A0T30_03085 [ptsP] -> A0T30_05600 [ptsO] (phosphorylation)
  A0T30_05600 [ptsO] -> A0T30_05610 [ptsN] (phosphorylation)
  Nitrogen is linked to A0T30_05610 [ptsN] (relation type not given)

Genes
  A0T30_05610: PTS fructose transporter subunit IIA [K02806; EC 2.7.1.-]
  A0T30_03085: phosphoenolpyruvate--protein phosphotransferase [K08484; EC 2.7.3.9]
  A0T30_05600: phosphocarrier protein HPr [K08485]
